pyrimidine nucleobases salvage I

Organism: Oryza rufipogon
Source: OrufipogonCyc enzyme list, placed on PMN pathways by enzyme name (computationally predicted pathway/genome database)

Reaction steps:
1. 5-phospho-α-D-ribose 1-diphosphate + uracil => diphosphate + UMP (EC 2.4.2.9; URACIL-PRIBOSYLTRANS-RXN)
   enzyme: uracil phosphoribosyltransferase, encoded by ORUFI02G11960, ORUFI09G16920, ORUFI11G09560, ORUFI05G20170, ORUFI08G23920

Genes (5): ORUFI02G11960, ORUFI09G16920, ORUFI11G09560, ORUFI05G20170, ORUFI08G23920

Identifier: PWY-7183
Synonyms: uracil salvage
Pathway class: Pyrimidine Nucleotide Salvage
Part of: superpathway of pyrimidine ribonucleosides salvage; superpathway of pyrimidine nucleobases salvage
Linked pathways: UMP -> UTP and CTP de novo biosynthesis
Evidence in the reference record: experimental

Summary (from the reference record of this pathway):
General Background The essential ribonucleoside triphosphates (UTP and CTP) can be synthesized either de novo (see superpathway of pyrimidine ribonucleotides de novo biosynthesis) or by utilizing free pyrimidine bases (uracil and cytosine) or their nucleosides (uridine and cytidine) by importing them from the environment. Both free bases and nucleosides can be imported into the cell by specialized transporters [PMID 8982282, 22616996, 22857534]. On the other hand, nucleotides (which are phosphorylated) can not be imported due to their negative charge, and thus can not be salvaged from the environment. Salvage is very important for many types of organisms and cells. Studies with the plant Arabidopsis thaliana showed that uracil salvage is necessary for early development [PMID 19563437] and that uridine salvage plays a crucial role in photoassimilate allocation and partioning [PMID 21828290]. The inability to salvage uracil caused a light-dependent dramatic pale-green to albino phenotype, dwarfism and the inability to produce viable progeny in loss-of-function mutants [PMID 19563437]. In mammals it is generally accepted that only the liver and kidney maintain de novo pyrimidine and purine synthesis, and supply other tissues and organs, including the brain, with pyrimidine nucleosides (mainly uridine) and purine nucleosides and bases for nucleotide synthesis [PMID 11782482, 15772079, 16769123]. Any of the pyrimidine bases and pyrimidine nucleosides can in theory serve as a total source of pyrimidine for ribonucleoside triphosphates biosynthesis (and subsequently for deoxyribonucleoside triphosphates synthesis). It is well documented that yeast prefer to salvage nucleobases, while animals prefer the salvage of nucleosides. About This Pathway The key enzyme in the salvage of the pyrimidine nucleobase uracil is uracil phosphoribosyltransferase (UPRT) (EC 2.4.2.9), which transfers a phosphoribosyl group from 5-phospho-α-D-ribose 1-diphosphate (PRPP) to uracil, generating UMP in a single step. The enzyme is found in archaea, bacteria, lower eukaryotes and plants [PMID 16660311, 216696, 2189783, 8856065, 11773618, 14658380]. This pathway was shown to be the major route for uracil salvage in potato tubers [PMID 12244448]. Mammals lack the enzyme, and thereby are unable to perform the one-step salvage of uracil [PMID 15685165] and are limited to recycling pyrimidine nucleosides via uridine kinases (see pyrimidine ribonucleosides salvage I). Some archaea, bacteria and lower eukaryotes that possess the enzyme cytosine deaminase (EC 3.5.4.1) are also able to salvage exogenously supplied cytosine by converting it to uracil (see pyrimidine nucleobases salvage II).
